MARCHF7: predicted functional interactions
Reactome functional interaction network. Organism: Homo sapiens.

MARCHF7 has a predicted functional interaction (classifier score) with ASB14 (0.91), BAG2 (0.91).